Path2Models BMID000000140701: Steroid hormone biosynthesis
Organism: Drosophila yakuba
7 reactions and 2 genes.
The model assigns no subsystems; reactions are grouped by the KEGG pathway of their KEGG reaction, so a group may be only a fragment of its pathway. Arrows are two-way because the pipeline did not curate directions.

1. 17alpha-Hydroxypregnenolone:NAD+ 3-oxidoreductase (MNXR3039_i), EC 1.1.1.145, 5.3.3.1
   H(+) + NADH(2-) + 17alpha-hydroxyprogesterone <-> 17alpha-hydroxypregnenolone + NAD(+)  (intracellular)
   Genes: LOC6534362
   KEGG R03327

2. 3beta-Hydroxyandrost-5-en-17-one:NAD+ 3-oxidoreductase/delta5-delta-4 isomerase (MNXR3038_i), EC 1.1.1.145, 5.3.3.1
   H(+) + NADH(2-) + androstenedione <-> dehydroepiandrosterone + NAD(+)  (intracellular)
   Genes: LOC6534362
   KEGG R01837

3. Estradiol-17beta:NAD+ 17-oxidoreductase (MNXR3033_i), EC 1.1.1.51, 1.1.1.62
   H(+) + NADH(2-) + estrone <-> 17beta-estradiol + NAD(+)  (intracellular)
   Genes: spidey
   KEGG R02352

4. Estradiol-17beta:NADP+ 17-oxidoreductase (MNXR3028_i), EC 1.1.1.51, 1.1.1.62
   H(+) + estrone + NADPH <-> 17beta-estradiol + NADP(+)  (intracellular)
   Genes: spidey
   KEGG R02353

5. Estriol:NADP+ 17-oxidoreductase (MNXR5485_i), EC 1.1.1.62
   H(+) + 16alpha-hydroxyestrone + NADPH <-> estriol + NADP(+)  (intracellular)
   Genes: spidey
   KEGG R04682

6. Estriol:NAD+ 17-oxidoreductase (MNXR5586_i), EC 1.1.1.62
   H(+) + NADH(2-) + 16alpha-hydroxyestrone <-> estriol + NAD(+)  (intracellular)
   Genes: spidey
   KEGG R04681

7. Pregnenolone:NAD+ 3-oxidoreductase (MNXR3037_i), EC 1.1.1.145, 1.1.1.51, 5.3.3.1
   H(+) + NADH(2-) + progesterone <-> pregnenolone + NAD(+)  (intracellular)
   Genes: LOC6534362
   KEGG R02216

Genes: LOC6534362, spidey